Selenocompound metabolism in Gleimia hominis
Subsystem of 595468.4 (emmamglass/ProbioticsAndWomensHealth), a genome-scale metabolic model of Gleimia hominis. It holds 5 reactions and 12 genes.
The model file names no subsystems; reactions are grouped by the subsystem or pathway that their identifiers have in BiGG, VMH, KEGG or MetaCyc, so a group may be only a fragment of its pathway.
Gene identifiers with a prefix, such as abs:AZOBR_140268, appear to be sequence matches in KEGG and can belong to other species.

reaction | equation | compartment | EC | gene rule | PMID
ATP:selenate adenylyltransferase | Selenate + ATP ⇌ PPi + Adenylylselenate | cytosol | 2.7.7.4 | abs:AZOBR_140268 or dvn:HQ394_03370 or fer:FNB15_04195 or mgry:MSR1_17420 or cdq:BOQ54_18705 | -
Selenocystathionine L-homocysteine-lyase (deaminating) | Selenocystathionine + H2O ⇌ NH3 + Pyruvate + Selenohomocysteine | cytosol | 4.4.1.8 | mix:AB663_001971 | -
5-methyltetrahydropteroyltri-L-glutamate:L-selenohomocysteine Se-methyltransferase | Selenohomocysteine + 5-Methyltetrahydropteroyltri-L-glutamate ⇌ Tetrahydropteroyltri-L-glutamate + Selenomethionine | cytosol | 2.1.1.13, 2.1.1.14 | gry:D7I44_01340 | -
Hydrogen selenide:NADP+ oxidoreductase | Selenite + 3 NADPH + 4 H+ ⇌ Selenide + 3 H2O + 3 NADP | cytosol | 1.8.1.-, 1.8.1.9 | goq:ACH46_10195 or ard:AXF14_04775 or pto:PTO0734 or psim:KR76_26690 or carg:RSJ17_05210 | -
methaneselenol:NADP+ oxidoreductase | Methylselenic acid + 2 NADPH + 3 H+ ⇌ Methaneselenol + 2 H2O + 2 NADP | cytosol | 1.8.1.9 | goq:ACH46_10195 or ard:AXF14_04775 or pto:PTO0734 or psim:KR76_26690 or carg:RSJ17_05210 | -

Genes: abs:AZOBR_140268, dvn:HQ394_03370, fer:FNB15_04195, mgry:MSR1_17420, cdq:BOQ54_18705, gry:D7I44_01340, mix:AB663_001971, goq:ACH46_10195, ard:AXF14_04775, pto:PTO0734, psim:KR76_26690, carg:RSJ17_05210